RNA polymerase in Methanohalophilus mahii DSM 5219

Genome GCF_000025865.1 (Euryarchaeota); 10 of 16 orthologous groups present.

- RpoA, DNA-directed RNA polymerase, alpha subunit/40 kD subunit (COG0202): MMAH_RS06205 (WP_013037688.1, 266 aa)
- RpoB, DNA-directed RNA polymerase, beta subunit/140 kD subunit (COG0085): MMAH_RS02640 (WP_013036999.1, 545 aa), MMAH_RS02645 (WP_013037000.1, 604 aa)
- RpoC, DNA-directed RNA polymerase, beta' subunit/160 kD subunit (COG0086): MMAH_RS02650 (WP_048902240.1, 881 aa), MMAH_RS02655 (WP_013037002.1, 385 aa)
- RpoF, DNA-directed RNA polymerase, subunit F (COG1460): MMAH_RS05180 (WP_013037491.1, 117 aa)
- RpoZ, DNA-directed RNA polymerase, subunit K/omega (COG1758): MMAH_RS07690 (WP_013037984.1, 60 aa)
- RPB5, DNA-directed RNA polymerase, subunit H, RpoH/RPB5 (COG2012): MMAH_RS02635 (WP_013036998.1, 78 aa)
- RPB7, DNA-directed RNA polymerase, subunit E'/Rpb7 (COG1095): MMAH_RS02435 (WP_013036961.1, 187 aa)
- RPB9, DNA-directed RNA polymerase, subunit M/Transcription elongation factor TFIIS (COG1594): MMAH_RS01920 (WP_013036864.1, 104 aa)
- RPB11, DNA-directed RNA polymerase, subunit L/RPAC2 (COG1761): MMAH_RS08690 (WP_013038181.1, 91 aa)
- RPC10, DNA-directed RNA polymerase, subunit RPC12/RpoP, contains C4-type Zn-finger (COG1996): MMAH_RS10310 (WP_013037265.1, 45 aa)
Not found in this genome: RpoD (COG0568), RpoE (COG1595), RpoE (COG3343), RpoEps (COG5503), RpoN (COG1508), FliA (COG1191)
